TCA cycle in Oligella urethralis FDAARGOS 329

Genome GCF_002984485.1 (Betaproteobacteria); 14 of 16 orthologous groups present.

- GltA, Citrate synthase (COG0372; EC 2.3.3.16): CEQ07_RS04420 (WP_018025786.1, 386 aa), CEQ07_RS04465 (WP_018025795.1, 436 aa)
  oxaloacetate + acetyl-CoA + H2O = citrate + CoA + H(+)
- AcnA, Aconitase A (COG1048; EC 4.2.1.3): CEQ07_RS04395 (WP_105885223.1, 899 aa), CEQ07_RS10045 (WP_105885754.1, 869 aa)
  citrate = D-threo-isocitrate
- AcnB, Aconitase B (COG1049; EC 4.2.1.3): CEQ07_RS04405 (WP_105885225.1, 863 aa)
  citrate = D-threo-isocitrate
- Icd, Isocitrate dehydrogenase (COG0538; EC 1.1.1.42): CEQ07_RS09310 (WP_018026455.1, 418 aa)
  D-threo-isocitrate + NADP(+) = 2-oxoglutarate + CO2 + NADPH
- LeuB, Isocitrate dehydrogenase (COG0473; EC 1.1.1.42): CEQ07_RS05585 (WP_105885345.1, 357 aa)
  D-threo-isocitrate + NADP(+) = 2-oxoglutarate + CO2 + NADPH
- SucA, 2-oxoglutarate dehydrogenase complex, dehydrogenase (E1) component (COG0567; EC 1.2.4.2): CEQ07_RS02755 (WP_105885077.1, 956 aa)
  N(6)-[(R)-lipoyl]-L-lysyl-[protein] + 2-oxoglutarate + H(+) = N(6)-[(R)-S(8)-succinyldihydrolipoyl]-L-lysyl-[protein] + CO2
- SucD, Succinyl-CoA synthetase, alpha subunit (COG0074; EC 6.2.1.5): CEQ07_RS06220 (WP_036557119.1, 293 aa)
  succinate + ATP + CoA = succinyl-CoA + ADP + phosphate
- SucC, Succinyl-CoA synthetase, beta subunit (COG0045; EC 6.2.1.5): CEQ07_RS06225 (WP_036557122.1, 386 aa)
  succinate + ATP + CoA = succinyl-CoA + ADP + phosphate
- SdhA, Succinate dehydrogenase, flavoprotein subunit (COG1053; EC 1.3.5.1): CEQ07_RS04450 (WP_018025792.1, 592 aa)
  a quinone + succinate = fumarate + a quinol
- SdhB/FrdB, Succinate dehydrogenase, Fe-S protein subunit (COG0479; EC 1.3.5.1): CEQ07_RS04455 (WP_026156762.1, 238 aa)
  a quinone + succinate = fumarate + a quinol
- TtdA, Fumarate hydratase class I, N-terminal domain (COG1951; EC 4.2.1.2): CEQ07_RS03090 (WP_105885102.1, 505 aa)
  (S)-malate = fumarate + H2O
- FumA, Fumarate hydratase class I, C-terminal domain (COG1838; EC 4.2.1.2): CEQ07_RS03090 (WP_105885102.1, 505 aa)
  (S)-malate = fumarate + H2O
- FumC, Fumarase hydratase, class II (COG0114; EC 4.2.1.2): CEQ07_RS02680 (WP_105885069.1, 462 aa)
  (S)-malate = fumarate + H2O
- Mdh, Malate dehydrogenase (COG0039; EC 1.1.1.37): CEQ07_RS04430 (WP_018025788.1, 329 aa)
  (S)-malate + NAD(+) = oxaloacetate + NADH + H(+)
Not found in this genome: IcdM (COG2838), AllD (COG2055)
